Organism: Rhodohalobacter mucosus. Proteins placed by automatic annotation (unreviewed entries).

Sub-pathway: 1,4-dihydroxy-2-naphthoate from chorismate
Step 2 of 7: 2-succinyl-5-enolpyruvyl-6-hydroxy-3-cyclohexene-1-carboxylic-acid synthase (EC 2.2.1.9). Genes: menD (DDZ15_06945, A0A316TWR0)
  isochorismate + 2-oxoglutarate + H(+) = 5-enolpyruvoyl-6-hydroxy-2-succinyl-cyclohex-3-ene-1-carboxylate + CO2 [RHEA:25593]
Step 6 of 7: 1,4-dihydroxy-2-naphthoyl-CoA synthase (EC 4.1.3.36). Genes: menB (DDZ15_06935, A0A316TRF7)
  2-succinylbenzoyl-CoA + H(+) = 1,4-dihydroxy-2-naphthoyl-CoA + H2O [RHEA:26562]

Pathway: 1,4-dihydroxy-2-naphthoate biosynthesis (quinol/quinone metabolism) in Rhodohalobacter mucosus.
